Dopamine biosynthesis in Nyctibius grandis

Class: Catecholamine biosynthesis. Proteins placed by automatic annotation (unreviewed entries).

Other members. Genes: Th_0 (NYCGRA_R03640, A0A7L2G4N3)
